Pathway: Arginine biosynthesis - Salinicoccus bachuensis
KEGG pathway sbah00220
Organism: Salinicoccus bachuensis (Prokaryotes > Bacteria > Bacilli > Salinicoccus)
Derived from the reference map by orthology, which does not show that the pathway is active here.
Only part of this genome's gene assignments is listed here.
Class: Metabolism > Amino acid metabolism

[Ornithine-ammonia cycle (module M00978, partly present)]
1) Ammonia => L-Glutamine. ATP + L-Glutamate + Ammonia <=> ADP + Orthophosphate + L-Glutamine (R00253, EC 6.3.1.2). Catalysed by glutamine synthetase: glnA (RQP18_00770), glnA (RQP18_11650).
2) L-Glutamine => Carbamoyl phosphate. 2 ATP + L-Glutamine + HCO3- + H2O <=> 2 ADP + Orthophosphate + L-Glutamate + Carbamoyl phosphate (R00575, EC 6.3.5.5). Catalysed by carbamoyl-phosphate synthase small subunit: carA (RQP18_04810).
3) Carbamoyl phosphate => L-Citrulline. Carbamoyl phosphate + L-Ornithine <=> Orthophosphate + L-Citrulline (R01398, EC 2.1.3.3). Catalysed by ornithine carbamoyltransferase: argF (RQP18_00615).
4) L-Citrulline => N-(L-Arginino)succinate. Reaction R01954.
5) N-(L-Arginino)succinate => L-Arginine. N-(L-Arginino)succinate <=> Fumarate + L-Arginine (R01086, EC 4.3.2.1). Catalysed by argininosuccinate lyase: argH (RQP18_06580).
6) L-Arginine => CO2 + Ammonia. Reaction R13308.

[Further reactions]
- L-Arginine => L-Ornithine + Urea. L-Arginine + H2O <=> L-Ornithine + Urea (R00551, EC 3.5.3.1). Catalysed by arginase: rocF (RQP18_01465).
- L-Glutamine => Ammonia. L-Glutamine + H2O <=> L-Glutamate + Ammonia (R00256, EC 3.5.1.2, 6.3.5.5). Catalysed by carbamoyl-phosphate synthase small subunit: carA; phosphoribosylformylglycinamidine synthase subunit PurQ / glutaminase: purQ (RQP18_04350).
